Organism: Gemmobacter lutimaris. Proteins placed by automatic annotation (unreviewed entries).

Other members. Genes: puuE (D2N39_09400, A0A398BUH6)

Pathway: urate degradation (purine metabolism) in Gemmobacter lutimaris.
